A KEGG organism pathway
Organism: Streptosporangium roseum (Prokaryotes > Bacteria > Actinomycetota > Streptosporangium)
Projected from a reference pathway through KEGG orthologs, so not all of it need apply to this organism.

## Reaction sequence 1
Step 1: Phosphoenolpyruvate + CO2 => Oxaloacetate. Orthophosphate + Oxaloacetate <=> H2O + Phosphoenolpyruvate + CO2 (R00345, EC 4.1.1.31). Catalysed by phosphoenolpyruvate carboxylase: Sros_1323.
Step 2: Oxaloacetate => (S)-Malate. (S)-Malate + NAD+ <=> Oxaloacetate + NADH + H+ (R00342, EC 1.1.1.37). Catalysed by malate dehydrogenase: Sros_1259.

## Reaction sequence 2 (genes listed for only part of it)
Step 1: CO2 + D-Ribulose 1,5-bisphosphate => 3-Phospho-D-glycerate. Reaction R00024. No gene is listed for this step.
Step 2: 3-Phospho-D-glycerate => 3-Phospho-D-glyceroyl phosphate. ATP + 3-Phospho-D-glycerate <=> ADP + 3-Phospho-D-glyceroyl phosphate (R01512, EC 2.7.2.3). Catalysed by phosphoglycerate kinase: Sros_6037.
Step 3: 3-Phospho-D-glyceroyl phosphate => D-Glyceraldehyde 3-phosphate. D-Glyceraldehyde 3-phosphate + Orthophosphate + NAD+ <=> 3-Phospho-D-glyceroyl phosphate + NADH + H+ (R01061, EC 1.2.1.12). Catalysed by glyceraldehyde 3-phosphate dehydrogenase (phosphorylating): Sros_4316, Sros_6038.
Step 4: D-Glyceraldehyde 3-phosphate <=> Glycerone phosphate (R01015, EC 5.3.1.1). Catalysed by triosephosphate isomerase (TIM): Sros_6036.
Step 5: D-Glyceraldehyde 3-phosphate + Glycerone phosphate => D-Fructose 1,6-bisphosphate. D-Fructose 1,6-bisphosphate <=> Glycerone phosphate + D-Glyceraldehyde 3-phosphate (R01068, EC 4.1.2.13). Catalysed by fructose-bisphosphate aldolase, class II: Sros_0391, Sros_1163.
Step 6: D-Fructose 1,6-bisphosphate => D-Fructose 6-phosphate. D-Fructose 1,6-bisphosphate + H2O <=> D-Fructose 6-phosphate + Orthophosphate (R00762, EC 3.1.3.11). Catalysed by fructose-1,6-bisphosphatase II: Sros_8487.
Step 7: D-Fructose 6-phosphate + D-Glyceraldehyde 3-phosphate <=> D-Erythrose 4-phosphate + D-Xylulose 5-phosphate (R01067, EC 2.2.1.1). Catalysed by transketolase: Sros_6013.
Step 8: D-Erythrose 4-phosphate + Glycerone phosphate => Sedoheptulose 1,7-bisphosphate. Sedoheptulose 1,7-bisphosphate <=> Glycerone phosphate + D-Erythrose 4-phosphate (R01829, EC 4.1.2.13). Catalysed by fructose-bisphosphate aldolase, class II: Sros_0391, Sros_1163.
Step 9: From the product of step 7: D-Erythrose 4-phosphate + D-Fructose 6-phosphate => Sedoheptulose 7-phosphate + D-Glyceraldehyde 3-phosphate. Sedoheptulose 7-phosphate + D-Glyceraldehyde 3-phosphate <=> D-Erythrose 4-phosphate + D-Fructose 6-phosphate (R08575, EC 2.2.1.2). Catalysed by transaldolase: Sros_6014.
Step 10: From the product of step 8: Sedoheptulose 1,7-bisphosphate => Sedoheptulose 7-phosphate. Reaction R01845. No gene is listed for this step.
Step 11: Sedoheptulose 7-phosphate + D-Glyceraldehyde 3-phosphate <=> D-Ribose 5-phosphate + D-Xylulose 5-phosphate (R01641, EC 2.2.1.1). Catalysed by transketolase: Sros_6013.
Step 12: D-Ribose 5-phosphate <=> D-Ribulose 5-phosphate (R01056, EC 5.3.1.6). Catalysed by ribose 5-phosphate isomerase B: Sros_7320.
Step 13: From the product of step 11: D-Xylulose 5-phosphate => D-Ribulose 5-phosphate. D-Ribulose 5-phosphate <=> D-Xylulose 5-phosphate (R01529, EC 5.1.3.1). Catalysed by ribulose-phosphate 3-epimerase: Sros_2830.
Step 14: D-Ribulose 5-phosphate => D-Ribulose 1,5-bisphosphate. Reaction R01523. No gene is listed for this step.

## Further reactions
- Pyruvate => Phosphoenolpyruvate. ATP + Pyruvate + Orthophosphate <=> AMP + Phosphoenolpyruvate + Diphosphate (R00206, EC 2.7.9.1). Catalysed by pyruvate, orthophosphate dikinase: Sros_2347.

Name of this pathway: Carbon fixation in photosynthetic organisms - Streptosporangium roseum
KEGG pathway sro00710
Class: Metabolism > Energy metabolism

## Modules complete in this genome
- CAM (Crassulacean acid metabolism), dark (M00168)
